Methionine biosynthesis in Proteiniphilum saccharofermentans M36

Genome GCF_900095135.1 (Bacteroidota); 6 of 10 orthologous groups present.

- ThrA, Homoserine dehydrogenase (COG0460; EC 1.1.1.3): PSM36_RS00390 (WP_076928307.1, 814 aa)
- MetA, Homoserine O-succinyltransferase (COG1897; EC 2.3.1.46): PSM36_RS10020 (WP_076930779.1, 311 aa)
- MET17, O-acetylhomoserine sulfhydrylase (COG2873; EC 2.5.1.49): PSM36_RS03590 (WP_076928924.1, 431 aa), PSM36_RS09505 (WP_076930706.1, 409 aa)
- MetH1, Methionine synthase I (cobalamin-dependent), methyltransferase domain (COG0646; EC 2.1.1.13): PSM36_RS13800 (WP_076931421.1, 1232 aa)
- MetH2, Methionine synthase I, cobalamin-binding domain (COG1410; EC 2.1.1.13): PSM36_RS13800 (WP_076931421.1, 1232 aa)
- MetK, S-adenosylmethionine synthetase (COG0192; EC 2.5.1.6): PSM36_RS13115 (WP_076932258.1, 434 aa)
Not found in this genome: MetC (COG0626), MET2 (COG2021), MetE (COG0620), MetK2 (COG1812)
